# Protein export - Lolium perenne (perennial ryegrass)
KEGG pathway lper03060
Organism: Lolium perenne (perennial ryegrass) (Eukaryotes > Plants > Monocots > Grass family)
Derived from the reference map by orthology, which does not show that the pathway is active here.
Class: Genetic Information Processing > Folding, sorting and degradation

The protein export is the active transport of proteins from the cytoplasm to the exterior of the cell, or to the periplasmic compartment in Gram-negative bacteria. The sec dependent pathway is the general protein export system that transports newly synthesized proteins into or across the cell membrane. The translocation channel is formed from a conserved trimeric membrane protein complex, called the Sec61/SecY complex. The twin-arginine translocation (Tat) pathway is another protein transport system that transports folded proteins in bacteria, archaea, and chloroplasts. Many Tat systems comprise three functionally different membrane proteins, TatA, TatB, and TatC, but TatA and TatE seem to have overlapping functions, with TatA having by far the more important role.

Genes:
127302476: ATPase GET3A [K01551; EC 7.3.2.7, 7.3.-.-]
127306111: ATPase GET3B [K01551; EC 7.3.2.7, 7.3.-.-]
127335118: ATPase GET3B [K01551; EC 7.3.2.7, 7.3.-.-]
127294826: protein translocase subunit SECA2, chloroplastic [K03070; EC 7.4.2.8]
127327111: protein translocase subunit SECA1, chloroplastic [K03070; EC 7.4.2.8]
127292691: probable thylakoidal processing peptidase 2, chloroplastic [K03100; EC 3.4.21.89]
127295250: thylakoidal processing peptidase 1, chloroplastic-like [K03100; EC 3.4.21.89]
127301803: thylakoidal processing peptidase 1, chloroplastic-like [K03100; EC 3.4.21.89]
127304296: uncharacterized protein LOC127304296 [K03100; EC 3.4.21.89]
127304299: uncharacterized protein LOC127304299 [K03100; EC 3.4.21.89]
127344919: chloroplast processing peptidase-like [K03100; EC 3.4.21.89]
127337075: signal recognition particle subunit SRP14 [K03104]
127294316: signal recognition particle 54 kDa protein, chloroplastic-like [K03106; EC 3.6.5.4]
127294319: signal recognition particle 54 kDa protein, chloroplastic-like [K03106; EC 3.6.5.4]
127327233: signal recognition particle 54 kDa protein 2 [K03106; EC 3.6.5.4]
127327234: signal recognition particle 54 kDa protein 2-like [K03106; EC 3.6.5.4]
127337070: signal recognition particle 54 kDa protein 2-like [K03106; EC 3.6.5.4]
127317347: signal recognition particle subunit SRP9 [K03109]
127345909: fused signal recognition particle receptor [K03110]
127293756: sec-independent protein translocase protein TatA [K03116]
127336588: sec-independent protein translocase protein TatC [K03118]
127306647: mitochondrial inner membrane protein OXA1-like isoform X1 [K03217]
127308059: protein transport protein Sec61 subunit gamma-like [K07342]
127311369: protein transport protein Sec61 subunit gamma [K07342]
127294726: protein transport protein sec61 subunit beta [K09481]
127300183: protein transport protein Sec61 subunit beta [K09481]
127342675: uncharacterized protein [K09481]
127296649: heat shock 70 kDa protein BIP1-like [K09490; EC 5.6.1.10]
127304314: luminal-binding protein 5-like [K09490; EC 5.6.1.10]
127308821: luminal-binding protein 3 [K09490; EC 5.6.1.10]
127313198: heat shock 70 kDa protein BIP5-like [K09490; EC 5.6.1.10]
127317120: heat shock 70 kDa protein BIP5-like [K09490; EC 5.6.1.10]
127319615: heat shock 70 kDa protein BIP5-like [K09490; EC 5.6.1.10]
127331388: heat shock 70 kDa protein BIP5-like [K09490; EC 5.6.1.10]
127335563: heat shock 70 kDa protein BIP5-like [K09490; EC 5.6.1.10]
127335570: heat shock 70 kDa protein BIP4-like [K09490; EC 5.6.1.10]
127342737: heat shock 70 kDa protein BIP5-like [K09490; EC 5.6.1.10]
127344135: heat shock 70 kDa protein BIP5-like [K09490; EC 5.6.1.10]
127306856: translocation protein SEC63 [K09540]
127295335: mitochondrial inner membrane protease subunit 1-like isoform X1 [K09647; EC 3.4.21.-]
127294233: uncharacterized protein LOC127294233 [K09648; EC 3.4.21.-]
127296700: uncharacterized protein LOC127296700 isoform X1 [K09648; EC 3.4.21.-]
127296513: uncharacterized protein [K10956]
127300778: uncharacterized protein [K10956]
127301070: preprotein translocase subunit SECY, chloroplastic [K10956]
127316684: signal recognition particle receptor subunit beta [K12272]
127326074: uncharacterized protein isoform X2 [K12275]
127333434: uncharacterized protein isoform X1 [K12275]
127333039: signal peptidase complex subunit 1 [K12946; EC 3.4.-.-]
127335013: signal peptidase complex subunit 2 [K12947; EC 3.4.-.-]
127292290: uncharacterized protein LOC127292290 [K13280; EC 3.4.21.89]
127309753: uncharacterized protein LOC127309753 [K13280; EC 3.4.21.89]
127316472: uncharacterized protein LOC127316472 [K13280; EC 3.4.21.89]
127317844: protein GET1 [K22384]
127341282: protein GET4 [K23387]
127306746: uncharacterized protein [K27164]
